Thiamine biosynthesis in Helicobacter pylori 26695

Genome GCF_000307795.1 (Campylobacterota); 5 of 11 orthologous groups present.

- ThiD, Hydroxymethylpyrimidine/phosphomethylpyrimidine kinase (COG0351; EC 2.7.1.49;EC 2.7.4.7): C694_RS04295 (WP_000708622.1, 269 aa)
- ThiE, Thiamine monophosphate synthase (COG0352; EC 2.5.1.3): C694_RS04290 (WP_000458912.1, 219 aa)
- ThiH, 2-iminoacetate synthase ThiH (COG1060; EC 4.1.99.19): C694_RS03365 (WP_000346642.1, 360 aa), C694_RS03375 (WP_001862639.1, 353 aa)
- ThiM, Hydroxyethylthiazole kinase (COG2145; EC 2.7.1.50): C694_RS04300 (WP_015056066.1, 259 aa)
- ThiN, Thiamine pyrophosphokinase (COG1564; EC 2.7.6.2): C694_RS06660 (WP_001149282.1, 204 aa)
Not found in this genome: ThiC (COG0422), ThiS (COG2104), ThiI (COG0301), ThiG (COG2022), ThiL (COG0611), ThiR (COG1992)
